Transport in Fabibacter pacificus CGMCC 1 12402
Subsystem of EMBL GEMs Fabibacter pacificus CGMCC 1 12402, a genome-scale metabolic model of Fabibacter pacificus CGMCC 1 12402. It holds 54 reactions and 31 genes.
The model file names no subsystems; reactions are grouped by the subsystem or pathway that their identifiers have in BiGG, VMH, KEGG or MetaCyc, so a group may be only a fragment of its pathway.

- H+ [extracellular space] + 2-Phosphoglycolate [extracellular space] <-> 2-Phosphoglycolate [cytosol] + H+ [cytosol]. 2 Phosphoglycolate transport inout via proton symport, no gene assigned.
- 4-Hydroxy-L-threonine [extracellular space] <-> 4-Hydroxy-L-threonine [periplasm]. 4-hydroxy-L-threonine transport, no gene assigned.
- 5-Methylthio-D-ribose [extracellular space] + H+ [extracellular space] <-> 5-Methylthio-D-ribose [cytosol] + H+ [cytosol]. 5 Methylthio D ribose transport inout via proton symport, no gene assigned.
- Adenosine [extracellular space] + H+ [extracellular space] -> Adenosine [cytosol] + H+ [cytosol]. Adenosine transport in via proton symport, encoded by BMW98_RS13985.
- L-Arabinose [extracellular space] + H+ [extracellular space] <-> L-Arabinose [cytosol] + H+ [cytosol]. L-arabinose transport via proton symport, encoded by BMW98_RS12205.
- ATP [cytosol] + Cadmium [cytosol] + H2O [cytosol] -> ADP [cytosol] + H+ [cytosol] + Phosphate [cytosol] + Cadmium [extracellular space]. Cadmium transport out via ABC system (EC 3.6.3.46), encoded by BMW98_RS03230.
- Cadmium [cytosol] + H+ [extracellular space] + Potassium [extracellular space] -> H+ [cytosol] + Potassium [cytosol] + Cadmium [extracellular space]. Cadminum transport out via antiport, encoded by BMW98_RS06570.
- ATP [cytosol] + H2O [cytosol] + Cellulose (n=6 repeating units) [extracellular space] -> ADP [cytosol] + H+ [cytosol] + Phosphate [cytosol] + Cellulose (n=6 repeating units) [cytosol]. Oligo-cellulose (6) transport via ABC system, no gene assigned.
- Citrate [extracellular space] + H+ [extracellular space] + Nickel [extracellular space] -> Citrate [cytosol] + H+ [cytosol] + Nickel [cytosol]. Citrate transport in via Ni complex, no gene assigned.
- Citrate [extracellular space] + Co2+ [extracellular space] + H+ [extracellular space] -> Citrate [cytosol] + Co2+ [cytosol] + H+ [cytosol]. Citrate transport in via Co complex, no gene assigned.
- ATP [cytosol] + Cu2+ [cytosol] + H2O [cytosol] -> ADP [cytosol] + H+ [cytosol] + Phosphate [cytosol] + Cu2+ [extracellular space]. Copper export via ATPase (EC 3.6.3.4), encoded by BMW98_RS03285 or BMW98_RS10235.
- Cytidine [extracellular space] + H+ [extracellular space] -> Cytidine [cytosol] + H+ [cytosol]. Cytidine transport in via proton symport, encoded by BMW98_RS13985.
- H+ [extracellular space] + Diacetyl [cytosol] -> H+ [cytosol] + Diacetyl [extracellular space]. Diacetyl transport out via proton antiport, no gene assigned.
- D-Alanine [extracellular space] + H+ [extracellular space] <-> D-Alanine [cytosol] + H+ [cytosol]. D-alanine transport via proton symport, encoded by WP_090258958.1.
- Dihydroxyacetone [extracellular space] <-> Dihydroxyacetone [cytosol]. Dihydroxyacetone transport via facilitated diffusion, no gene assigned.
- H+ [extracellular space] + D-Serine [extracellular space] <-> H+ [cytosol] + D-Serine [cytosol]. D-serine transport via proton symport, encoded by WP_090258958.1.
- ATP [cytosol] + H2O [cytosol] + Fe2+ [extracellular space] -> ADP [cytosol] + Fe2+ [cytosol] + H+ [cytosol] + Phosphate [cytosol]. Iron (II) transport via ABC system, encoded by feoB or (feoB and BMW98_RS02165).
- ATP [cytosol] + H2O [cytosol] + 2 Citrate [extracellular space] + Fe3+ [extracellular space] -> ADP [cytosol] + 2 Citrate [cytosol] + Fe3+ [cytosol] + H+ [cytosol] + Phosphate [cytosol]. Iron  III  dicitrate transport via ABC system, encoded by BMW98_RS12450.
- D-Fructose [periplasm] + H+ [periplasm] -> D-Fructose [cytosol] + H+ [cytosol]. D-fructose transport in via proton symport (periplasm), encoded by WP_090258178.1.
- D-Galactose [extracellular space] + H+ [extracellular space] -> D-Galactose [cytosol] + H+ [cytosol]. D galactose transport in via proton symport, encoded by BMW98_RS12205.
- Phosphoenolpyruvate [cytosol] + Galactitol [extracellular space] -> Galactitol 1-phosphate [cytosol] + Pyruvate [cytosol]. Galactitol transport via PEP:Pyr PTS, no gene assigned.
- D-Galacturonate [extracellular space] + H+ [extracellular space] <-> D-Galacturonate [cytosol] + H+ [cytosol]. D-galacturonate transport via proton symport, reversible, encoded by BMW98_RS01005.
- D-Gluconate [extracellular space] + H+ [extracellular space] <-> D-Gluconate [cytosol] + H+ [cytosol]. D-gluconate transport via proton symport, reversible, encoded by BMW98_RS11505.
- D-Glucuronate [extracellular space] + H+ [extracellular space] <-> D-Glucuronate [cytosol] + H+ [cytosol]. D-glucuronate transport via proton symport, reversible, encoded by BMW98_RS01005.
- ATP [cytosol] + H2O [cytosol] + Beta-1,3/1,4-glucan (Barley, n=6, Glc beta1->3,4 Glc) [extracellular space] -> ADP [cytosol] + H+ [cytosol] + Phosphate [cytosol] + Beta-1,3/1,4-glucan (Barley, n=6, Glc beta1->3,4 Glc) [cytosol]. Glucan transport via ATP transporter, no gene assigned.
- ATP [cytosol] + H2O [cytosol] + Beta-1,3/1,4-glucan (Barley, n=4, Glc beta1->3,4 Glc) [extracellular space] -> ADP [cytosol] + H+ [cytosol] + Phosphate [cytosol] + Beta-1,3/1,4-glucan (Barley, n=4, Glc beta1->3,4 Glc) [cytosol]. Glucan transport via ATP transporter, no gene assigned.
- Glycine betaine [extracellular space] + H+ [extracellular space] <-> Glycine betaine [cytosol] + H+ [cytosol]. Glycine betaine transport via proton symport, reversible, no gene assigned.
- Glycerol [extracellular space] -> Glycerol [cytosol]. Glycerol transport via uniport (facilitated diffusion), encoded by BMW98_RS17200.
- H+ [periplasm] + Hexadecanoate (n-C16:0) [periplasm] -> H+ [cytosol] + Hexadecanoate (n-C16:0) [cytosol]. Hexadecanoate transport via proton symport, encoded by BMW98_RS18380.
- H+ [extracellular space] + 4-Hydroxyphenylacetate [extracellular space] <-> H+ [cytosol] + 4-Hydroxyphenylacetate [cytosol]. Ydroxyphenylacetate transport in via proton symporter, no gene assigned.
- H+ [extracellular space] + Myo-Inositol [extracellular space] <-> H+ [cytosol] + Myo-Inositol [cytosol]. Inositol transport in via proton symport, no gene assigned.
- Potassium [extracellular space] -> Potassium [cytosol]. Potassium transport via uniport (facilitated diffusion), encoded by BMW98_RS03895.
- ATP [cytosol] + H2O [cytosol] + Laminaribiose [extracellular space] -> ADP [cytosol] + H+ [cytosol] + Phosphate [cytosol] + Laminaribiose [cytosol]. Laminoribiose transport via ABC-transporter, no gene assigned.
- L-Lactate [cytosol] + Sodium [cytosol] + 2 H+ [extracellular space] + L-Malate [extracellular space] -> 2 H+ [cytosol] + L-Malate [cytosol] + L-Lactate [extracellular space] + Sodium [extracellular space]. Malate HNa lactate antiporter, encoded by nhaC.
- ATP [cytosol] + H2O [cytosol] + Maltoheptaose [extracellular space] -> ADP [cytosol] + H+ [cytosol] + Maltoheptaose [cytosol] + Phosphate [cytosol]. MALTHPabc, no gene assigned.
- Magnesium [extracellular space] -> Magnesium [cytosol]. Magnesium transport in/out via permease (no H+), encoded by WP_090259872.1 or mgtE.
- ATP [cytosol] + H2O [cytosol] + Mn2+ [extracellular space] -> ADP [cytosol] + H+ [cytosol] + Mn2+ [cytosol] + Phosphate [cytosol]. Manganese transport via ABC system (EC 3.6.3.35), encoded by BMW98_RS11585 and BMW98_RS11590 and BMW98_RS11595 and BMW98_RS11600.
- Sodium [cytosol] + 2 H+ [extracellular space] -> 2 H+ [cytosol] + Sodium [extracellular space]. Sodium proton antiporter (H:NA is 2), encoded by BMW98_RS11825.
- H+ [periplasm] + Undecaprenyl diphosphate galactose-rhamnose-mannose-abequose-acetyl [cytosol] -> H+ [cytosol] + Undecaprenyl diphosphate galactose-rhamnose-mannose-abequose-acetyl [periplasm]. O-antigen unit (O5) translocase, no gene assigned.
- Undecaprenyl diphosphate galactose-rhamnose-mannose-abequose-acetyl [periplasm] -> Undecaprenyl diphosphate galactose-rhamnose-mannose-abequose-acetyl [extracellular space]. O-antigen unit (O5) translocase, no gene assigned.
- Phthiocerol dimycocerosate A (Mtb) [cytosol] -> Phthiocerol dimycocerosate A (Mtb) [extracellular space]. Pdima translocase, no gene assigned.
- 3 Sodium [extracellular space] + Phosphate [extracellular space] -> 3 Sodium [cytosol] + Phosphate [cytosol]. Phosphate transport in/out via three Na+ symporter, encoded by BMW98_RS05845.
- H+ [extracellular space] + O-Phospho-L-serine [extracellular space] <-> H+ [cytosol] + O-Phospho-L-serine [cytosol]. O Phospho L serine transport in via proton symport, no gene assigned.
- H+ [extracellular space] + Sulfate [extracellular space] -> H+ [cytosol] + Sulfate [cytosol]. Sulfate transport in via proton symport, encoded by BMW98_RS00975 or BMW98_RS16585.
- Sulfur [extracellular space] <-> Sulfur [cytosol]. Sulfur diffusion, spontaneous (no gene).
- ATP [cytosol] + H2O [cytosol] + Sulfate [extracellular space] -> ADP [cytosol] + H+ [cytosol] + Phosphate [cytosol] + Sulfate [cytosol]. Sulfate transport via ABC system (EC 3.6.3.25), encoded by modA and WP_090258683.1 and modB and BMW98_RS11245.
- H+ [extracellular space] + Thymidine [extracellular space] -> H+ [cytosol] + Thymidine [cytosol]. Thymidine transport in via proton symport, encoded by BMW98_RS13985.
- ATP [cytosol] + H2O [cytosol] + Thiosulfate [extracellular space] -> ADP [cytosol] + H+ [cytosol] + Phosphate [cytosol] + Thiosulfate [cytosol]. Thiosulfate transport via ABC system (EC 3.6.3.25), encoded by modA and WP_090258683.1 and modB and BMW98_RS11245.
- H+ [extracellular space] + Urate [extracellular space] <-> H+ [cytosol] + Urate [cytosol]. Urate permease, no gene assigned.
- ATP [cytosol] + H2O [cytosol] + Xylotriose [extracellular space] -> ADP [cytosol] + H+ [cytosol] + Phosphate [cytosol] + Xylotriose [cytosol]. Xylotriose ABC transport, no gene assigned.
- ATP [cytosol] + H2O [cytosol] + Xylobiose [extracellular space] -> ADP [cytosol] + H+ [cytosol] + Phosphate [cytosol] + Xylobiose [cytosol]. Xylobiose ABC transport, no gene assigned.
- H+ [extracellular space] + D-Xylose [extracellular space] -> H+ [cytosol] + D-Xylose [cytosol]. D-xylose transport in via proton symport, encoded by BMW98_RS12205.
- Citrate [extracellular space] + H+ [extracellular space] + Zinc [extracellular space] -> Citrate [cytosol] + H+ [cytosol] + Zinc [cytosol]. Citrate transport in via Zn complex, no gene assigned.
- Zinc [cytosol] + H+ [extracellular space] + Potassium [extracellular space] -> H+ [cytosol] + Potassium [cytosol] + Zinc [extracellular space]. Zinc transport out via antiport, encoded by BMW98_RS06570.

Genes: BMW98_RS13985, BMW98_RS12205, BMW98_RS03230, BMW98_RS06570, BMW98_RS03285, BMW98_RS10235, WP_090258958.1, feoB, BMW98_RS02165, BMW98_RS12450, WP_090258178.1, BMW98_RS01005, BMW98_RS11505, BMW98_RS17200, BMW98_RS18380, BMW98_RS03895, nhaC, WP_090259872.1, mgtE, BMW98_RS11585, BMW98_RS11590, BMW98_RS11595, BMW98_RS11600, BMW98_RS11825, BMW98_RS05845, BMW98_RS00975, BMW98_RS16585, modA, WP_090258683.1, modB, BMW98_RS11245